# Cell wall organisation > hemicellulose > xyloglucan > biosynthesis > 1,2-beta-galactosyltransferase (MUR3)

Organism: Gossypium hirsutum
Source: MapMan bin assignment (PLAZA 5.0)

Genes assigned to this bin (3):
- Gohir.A07G153000
- Gohir.A11G133800
- Gohir.D11G139800

Identifier: 21.2.1.1.3
Parent bin: Cell wall organisation > hemicellulose > xyloglucan > biosynthesis
